Organism: Streptomyces pactum. Proteins placed by automatic annotation (unreviewed entries).

Sub-pathway: L-leucine from 3-methyl-2-oxobutanoate
Step 1 of 4: 2-isopropylmalate synthase (EC 2.3.3.13). Genes: leuA (B1H29_24850, A0A1S6JD56)
  3-methyl-2-oxobutanoate + acetyl-CoA + H2O = (2S)-2-isopropylmalate + CoA + H(+) [RHEA:21524]
Step 2 of 4: 3-isopropylmalate dehydratase (EC 4.2.1.33). Genes: leuC (B1H29_10810, A0A1S6J6F8), leuD (B1H29_10805, A0A1S6J6G3)
  (2R,3S)-3-isopropylmalate = (2S)-2-isopropylmalate [RHEA:32287]
Step 3 of 4: 3-isopropylmalate dehydrogenase (EC 1.1.1.85). Genes: leuB (B1H29_11020, A0A1S6J6J3)
  (2R,3S)-3-isopropylmalate + NAD(+) = 4-methyl-2-oxopentanoate + CO2 + NADH [RHEA:32271]
Step 4 of 4: branched-chain-amino-acid transaminase (EC 2.6.1.42). Genes: B1H29_11015 (A0A1S6J6I9)
  L-isoleucine + 2-oxoglutarate = (S)-3-methyl-2-oxopentanoate + L-glutamate [RHEA:24801]
  L-valine + 2-oxoglutarate = 3-methyl-2-oxobutanoate + L-glutamate [RHEA:24813]
  L-leucine + 2-oxoglutarate = 4-methyl-2-oxopentanoate + L-glutamate [RHEA:18321]

Pathway: L-leucine biosynthesis (amino-acid biosynthesis) in Streptomyces pactum.
